Organism: Setaria italica
Source: MapMan bin assignment (PLAZA 5.0)

Ligase forming carbon-oxygen bond (2):
Seita.3G108300, Seita.3G130400

Ligase forming carbon-sulfur bond (5):
Seita.3G051400, Seita.4G067400, Seita.5G248800, Seita.5G272000, Seita.8G153500

MapMan bin: Enzyme classification > EC_6 ligases
Identifier: 50.6
Parent bin: Enzyme classification
Child terms with annotated genes: Enzyme classification > EC_6 ligases > EC_6.1 ligase forming carbon-oxygen bond (2); Enzyme classification > EC_6 ligases > EC_6.2 ligase forming carbon-sulfur bond (5)
